Heme O biosynthesis in Fluviicola chungangensis

Class: Porphyrin-containing compound metabolism. Proteins placed by automatic annotation (unreviewed entries).

Sub-pathway: heme O from protoheme
Step 1 of 1: heme o synthase (EC 2.5.1.141). Genes: cyoE (FO442_06825, A0A556MZW1)
  heme b + (2E,6E)-farnesyl diphosphate + H2O = Fe(II)-heme o + diphosphate [RHEA:28070]
